# Cell division > cell cycle organisation > cell cycle control > CYCLIN-dependent protein kinase complex > catalytic component CDKF

Organism: Lotus japonicus
Source: MapMan bin assignment (MapMan store resource 543)

Genes assigned to this bin (1):
- lotjagi4g1v0448100

Identifier: 13.2.1.2.6
Parent bin: Cell division > cell cycle organisation > cell cycle control > CYCLIN-dependent protein kinase complex
